Pyridoxine 5'-phosphate biosynthesis in Leptospira santarosai str. MOR084

Class: Cofactor biosynthesis. Proteins placed by automatic annotation (unreviewed entries).

Sub-pathway: pyridoxine 5'-phosphate from D-erythrose 4-phosphate
Step 3 of 5: phosphoserine transaminase (EC 2.6.1.52). Genes: serC (LEP1GSC179_3114, A0A0E2BC14)
  4-(phosphooxy)-L-threonine + 2-oxoglutarate = (R)-3-hydroxy-2-oxo-4-phosphooxybutanoate + L-glutamate [RHEA:16573]
  O-phospho-L-serine + 2-oxoglutarate = 3-phosphooxypyruvate + L-glutamate [RHEA:14329]
Step 5 of 5: pyridoxine 5'-phosphate synthase (EC 2.6.99.2). Genes: pdxJ (LEP1GSC179_1629, A0A0E2BIC5)
  3-amino-2-oxopropyl phosphate + 1-deoxy-D-xylulose 5-phosphate = pyridoxine 5'-phosphate + phosphate + 2 H2O + H(+) [RHEA:15265]
